Gut microbiome atlas model msp_0766: Glyoxylate and dicarboxylate metabolism
Organism: unclassified Oscillibacter (metagenomic species pangenome msp_0766)
10 reactions.
The model file names no subsystems; reactions are grouped by the subsystem or pathway that their identifiers have in BiGG, VMH, KEGG or MetaCyc, so a group may be only a fragment of its pathway.

reaction | equation | compartment | EC | gene rule | PMID
4-Hydroxy-2-oxoglutarate glyoxylate-lyase | 4-Hydroxy-2-oxoglutarate → Pyruvate + Glyoxalate | cytosol | 4.1.3.16, 4.1.1.3, 4.1.2.14 | - | -
Glycolate:NADP+ oxidoreductase | NADPH + Glyoxalate + H+ → NADP + Glycolate | cytosol | 1.1.1.79, 1.1.1.26 | - | -
(S)-2-Hydroxy-acid:oxygen 2-oxidoreductase | O2 + Glycolate → H2O2 + Glyoxalate | cytosol | 1.1.3.15 | - | -
Formate:NAD+ oxidoreductase | NAD + Formate → NADH + CO2 | cytosol | 1.2.1.2 | - | -
glycine synthase | NAD + Glycine + Tetrahydrofolate ⇌ NADH + CO2 + NH3 + 5-10-Methylenetetrahydrofolate | cytosol | 2.1.2.10 | - | -
glycolaldehyde:NAD+ oxidoreductase | H2O + NAD + Glycolaldehyde → NADH + 2 H+ + Glycolate | cytosol | 1.2.1.21 | - | -
2-Phosphoglycolate phosphohydrolase | H2O + 2-Phosphoglycolate → Phosphate + H+ + Glycolate | cytosol | 3.1.3.18 | - | -
(R)-Glycerate:NAD+ oxidoreductase | NADH + H+ + Tartronate semialdehyde → NAD + Glycerate | cytosol | 1.1.1.60 | - | -
(R)-Glycerate:NADP+ oxidoreductase | NADPH + H+ + Tartronate semialdehyde → NADP + Glycerate | cytosol | 1.1.1.60 | - | -
L-Glutamate:ferredoxin oxidoreductase (transaminating) | 2-Oxoglutarate + L-Glutamine + 2 H+ + 2 Reducedferredoxin → 2 L-Glutamate + 2 Oxidizedferredoxin | cytosol | 1.4.7.1 | - | -